L-histidine degradation into L-glutamate in Agrococcus sediminis

Class: Amino-acid degradation. Proteins placed by automatic annotation (unreviewed entries).

Sub-pathway: N-formimidoyl-L-glutamate from L-histidine
Step 1 of 3: histidine ammonia-lyase (EC 4.3.1.3). Genes: hutH (FQ330_04875, A0A5M8QGC1)
  L-histidine = trans-urocanate + NH4(+) [RHEA:21232]
Step 2 of 3: urocanate hydratase (EC 4.2.1.49). Genes: hutU (FQ330_04870, A0A5M8QK22)
  4-imidazolone-5-propanoate = trans-urocanate + H2O [RHEA:13101]
Step 3 of 3: imidazolonepropionase (EC 3.5.2.7). Genes: hutI (FQ330_04865, A0A5M8QGC8)
  4-imidazolone-5-propanoate + H2O = N-formimidoyl-L-glutamate [RHEA:23660]
